Coenzyme F0 biosynthesis in Roseicella aquatilis

Class: Cofactor biosynthesis. Proteins placed by automatic annotation (unreviewed entries).

Member: 5-amino-6-(D-ribitylamino)uracil--L-tyrosine 4-hydroxyphenyl transferase (EC 2.5.1.147); 7,8-didemethyl-8-hydroxy-5-deazariboflavin synthase (EC 4.3.1.32). Genes: cofH (EXY23_08910, A0A4R4DSC0)
  5-amino-6-(D-ribitylamino)uracil + L-tyrosine + S-adenosyl-L-methionine = 5-amino-5-(4-hydroxybenzyl)-6-(D-ribitylimino)-5,6-dihydrouracil + 2-iminoacetate + 5'-deoxyadenosine + L-methionine + H(+) [RHEA:55200]
  5-amino-5-(4-hydroxybenzyl)-6-(D-ribitylimino)-5,6-dihydrouracil + S-adenosyl-L-methionine = 7,8-didemethyl-8-hydroxy-5-deazariboflavin + 5'-deoxyadenosine + L-methionine + NH4(+) + H(+) [RHEA:55204]
